Valine, leucine, and isoleucine metabolism in Escherichia fergusonii ATCC 35469
Subsystem of AGORA2 Escherichia fergusonii ATCC 35469, a genome-scale metabolic model of Escherichia fergusonii ATCC 35469, version 2.01. It holds 29 reactions and 31 genes.

1. dihydroxy-acid dehydratase (2,3-dihydroxy-3-methylbutanoate) (DHAD1), EC 4.2.1.9
   (R)-2,3-Dihydroxy-3-methylbutanoate → 3-methyl-2-oxobutanoate + Water  (cytosol)
   Genes: 585054.5.3602.peg

2. 3-methyl-2-oxobutanoate synthase (3MOBS), EC 2.3.3.13, 4.1.3.12
   3-Carboxy-3-hydroxy-4-methylpentanoate + Coenzyme A + proton ⇌ 3-methyl-2-oxobutanoate + Acetyl-CoA + Water  (cytosol)
   Genes: 585054.5.101.peg

3. Valine Transaminase (VALTA), EC 2.6.1.42, 2.6.1.6
   2-Oxoglutarate + L-valine ⇌ 3-methyl-2-oxobutanoate + L-glutamate  (cytosol)
   Genes: 585054.5.3603_18.peg

4. Valine-pyruvate aminotransferase, reversible (VPAMTr), EC 2.6.1.66
   Pyruvate + L-valine ⇌ 3-methyl-2-oxobutanoate + L-alanine  (cytosol)
   Genes: 585054.5.3447.peg

5. Isoleucine Transaminase (ILETA), EC 2.6.1.42
   2-Oxoglutarate + L-isoleucine ⇌ 3-methyl-2-oxopentanoate + L-glutamate  (cytosol)
   Genes: 585054.5.3603_18.peg

6. 2-oxoisovalerate dehydrogenase (acylating; 3-methyl-2-oxopentanoate) (OIVD3), EC 1.2.1.25
   3-methyl-2-oxopentanoate + Coenzyme A + Nicotinamide adenine dinucleotide → 2-methylbutanoyl-CoA(4-) + Carbon dioxide + Nicotinamide adenine dinucleotide - reduced  (cytosol)

7. (S)-2-methylbutanoyl-CoA:oxygen 2,3-oxidoreductase (ACOAD20), EC 1.3.8.1
   2 2-methylbutanoyl-CoA(4-) + O2 → 2 2-methylcrotonoyl-CoA(4-) + 2 Water  (cytosol)
   Genes: g.2499.peg.1659

8. Leucine Transaminase (LEUTA), EC 2.6.1.42, 2.6.1.6, 2.6.1.67
   2-Oxoglutarate + L-leucine ⇌ 4-methyl-2-oxopentanoate + L-glutamate  (cytosol)
   Genes: 585054.5.3603_18.peg

9. 2-oxoisovalerate dehydrogenase (acylating; 4-methyl-2-oxopentaoate) (OIVD1r), EC 1.2.1.25
   4-methyl-2-oxopentanoate + Coenzyme A + Nicotinamide adenine dinucleotide ⇌ Carbon dioxide + Isovaleryl-CoA + Nicotinamide adenine dinucleotide - reduced  (cytosol)

10. 3 hydroxyisobutyrate dehydrogenase (HIBD), EC 1.1.1.31
   3-hydroxy-2-methylpropanoate + Nicotinamide adenine dinucleotide → 2-methyl-3-oxopropanoate + proton + Nicotinamide adenine dinucleotide - reduced  (cytosol)
   Genes: g.2499.peg.4193 or g.2499.peg.2472

11. (2R,3S)-3-methylmalate:NAD+ oxidoreductase (IPMD2)
   D-erythro-3-Methylmalate + Nicotinamide adenine dinucleotide → 2-Oxobutanoate + Carbon dioxide + Nicotinamide adenine dinucleotide - reduced  (cytosol)
   Genes: 585054.5.100.peg or 585054.5.3539.peg

12. (S)-2-Aceto-2-hydroxybutanoate pyruvate-lyase (carboxylating) (ACHBPL), EC 2.2.1.6
   2-Oxobutanoate + Hydroxy ethyl Thiamin diphosphate ⇌ (S)-2-Aceto-2-hydroxybutanoate + Thiamine diphosphate  (cytosol)
   Genes: 585054.5.104_6.peg or 585054.5.105_7.peg or 585054.5.3604_7.peg or 585054.5.3605_6.peg or 585054.5.3815_7.peg or 585054.5.3816_6.peg

13. (S)-2-Aceto-2-hydroxybutanoate isomerase (2AHBUTI), EC 1.1.1.86, 5.4.99.3
   (S)-2-Aceto-2-hydroxybutanoate ⇌ (R)-3-Hydroxy-3-methyl-2-oxopentanoate  (cytosol)
   Genes: g.2499.peg.2129 or g.2499.peg.2129

14. (R)-2,3-Dihydroxy-3-methylpentanoate:NADP+ oxidoreductase (23DHMPO), EC 1.1.1.86
   (R)-2,3-Dihydroxy-3-methylpentanoate + Nicotinamide adenine dinucleotide phosphate ⇌ (R)-3-Hydroxy-3-methyl-2-oxopentanoate + proton + Nicotinamide adenine dinucleotide phosphate - reduced  (cytosol)
   Genes: g.2499.peg.2129 or g.2499.peg.2129

15. ketol-acid reductoisomerase (2-Acetolactate) (KARA2), EC 1.1.1.86
   (S)-2-Aceto-2-hydroxybutanoate + proton + Nicotinamide adenine dinucleotide phosphate - reduced ⇌ (R)-2,3-Dihydroxy-3-methylpentanoate + Nicotinamide adenine dinucleotide phosphate  (cytosol)
   Genes: 585054.5.3599.peg

16. Dihydroxy-acid dehydratase (2,3-dihydroxy-3-methylpentanoate) (DHAD2), EC 4.2.1.9
   (R)-2,3-Dihydroxy-3-methylpentanoate → 3-methyl-2-oxopentanoate + Water  (cytosol)
   Genes: 585054.5.3602.peg

17. pyruvatethiamin diphosphate acetaldehydetransferase (ACLS_a), EC 2.2.1.6
   proton + Pyruvate + Thiamine diphosphate → Carbon dioxide + Hydroxy ethyl Thiamin diphosphate  (cytosol)
   Genes: 585054.5.peg.104 or 585054.5.peg.105 or 585054.5.peg.3604 or 585054.5.peg.3605 or 585054.5.peg.3815 or 585054.5.peg.3816

18. 2-Acetolactate pyruvate-lyase (carboxylating) (ACLS_b), EC 2.2.1.6
   (S)-2-Acetolactate + Thiamine diphosphate ⇌ Hydroxy ethyl Thiamin diphosphate + Pyruvate  (cytosol)
   Genes: 585054.5.104_6.peg or 585054.5.105_7.peg or 585054.5.3604_7.peg or 585054.5.3605_6.peg or 585054.5.3815_7.peg or 585054.5.3816_6.peg

19. Lipoamide synthase (LPAMS), EC 1.2.4.1
   S-Acetyldihydrolipoamide + Thiamine diphosphate → Hydroxy ethyl Thiamin diphosphate + lipoamide  (cytosol)
   Genes: g.2499.peg.852

20. 3-isopropylmalate dehydrogenase (EC 1.1.1.85) (IPMDr)
   3-Carboxy-2-hydroxy-4-methylpentanoate + Nicotinamide adenine dinucleotide ⇌ 3-Carboxy-4-methyl-2-oxopentanoate + proton + Nicotinamide adenine dinucleotide - reduced  (cytosol)
   Genes: 585054.5.100.peg or 585054.5.3539.peg

21. 2-Oxo-4-methyl-3-carboxypentanoate decarboxylation (OMCDC), EC 1.1.1.85
   3-Carboxy-4-methyl-2-oxopentanoate + proton → 4-methyl-2-oxopentanoate + Carbon dioxide  (cytosol)

22. 3-isopropylmalate dehydratase (IPPMIa), EC 4.2.1.33
   3-Carboxy-2-hydroxy-4-methylpentanoate ⇌ 2-Isopropylmaleate + Water  (cytosol)
   Genes: 585054.5.98_16.peg or 585054.5.99_15.peg

23. 2-isopropylmalate hydratase (IPPMIb), EC 4.2.1.33
   2-Isopropylmaleate + Water ⇌ 3-Carboxy-3-hydroxy-4-methylpentanoate  (cytosol)
   Genes: 585054.5.98_16.peg or 585054.5.99_15.peg

24. ketol-acid reductoisomerase (2,3-dihydroxy-3-methylbutanoate) (KARA1), EC 1.1.1.86
   (R)-2,3-Dihydroxy-3-methylbutanoate + Nicotinamide adenine dinucleotide phosphate ⇌ (S)-2-Acetolactate + proton + Nicotinamide adenine dinucleotide phosphate - reduced  (cytosol)
   Genes: 585054.5.3599.peg

25. (S)-2-Acetolactate isomerase (ALACI), EC 5.4.99.3, 1.1.1.86
   (S)-2-Acetolactate ⇌ 2-Oxo-3-hydroxyisovalerate  (cytosol)
   Genes: 585054.5.3599.peg

26. ketol-acid reductoisomerase (2,3-dihydroxy-3-methylbutanoate) (KARA3), EC 1.1.1.86
   (R)-2,3-Dihydroxy-3-methylbutanoate + Nicotinamide adenine dinucleotide phosphate ⇌ 2-Oxo-3-hydroxyisovalerate + proton + Nicotinamide adenine dinucleotide phosphate - reduced  (cytosol)
   Genes: 585054.5.3599.peg

27. 2-Methylacetyl-CoA thiolase (MACCOAT), EC 2.3.1.16
   2-methylacetoacetyl-CoA(4-) + Coenzyme A → Acetyl-CoA + Propanoyl-CoA  (cytosol)
   Genes: g.2499.peg.1055 or g.2499.peg.2331 or g.2499.peg.4321

28. Methylmalonyl Coenzyme A Decarboxylase (MMCD), EC 4.1.1.9
   proton + (S)-methylmalonyl-CoA(5-) → Carbon dioxide + Propanoyl-CoA  (cytosol)
   Genes: g.2499.peg.2486

29. methylmalonate-semialdehyde dehydrogenase (propanol) (MMSAD2), EC 1.2.1.27
   Coenzyme A + Nicotinamide adenine dinucleotide + Propanal → proton + Nicotinamide adenine dinucleotide - reduced + Propanoyl-CoA  (cytosol)
   Genes: g.2499.peg.1739